One subsystem of Path2Models BMID000000141846, a genome-scale metabolic model of Coccidioides immitis (strain RS): 17 reactions and 15 genes.
The model assigns no subsystems; reactions are grouped by the KEGG pathway of their KEGG reaction, so a group may be only a fragment of its pathway. Arrows are two-way because the pipeline did not curate directions.

- glycerone phosphate <=> D-glyceraldehyde 3-phosphate in the intracellular. D-glyceraldehyde-3-phosphate aldose-ketose-isomerase (EC 5.3.1.1), encoded by CIMG_07933 or CIMG_09361.
- H(+) + H2O + D-glucopyranuronate <=> myo-inositol + dioxygen in the intracellular. myo-Inositol:oxygen oxidoreductase (EC 1.13.99.1), encoded by CIMG_04374 or CIMG_06125.
- H2O + 1D-myo-inositol 4-phosphate(2-) <=> myo-inositol + phosphate in the intracellular. 1D-myo-Inositol 4-phosphate phosphohydrolase (EC 3.1.3.25), encoded by CIMG_08486.
- H2O + 1D-myo-inositol 3-phosphate(2-) <=> myo-inositol + phosphate in the intracellular. 1D-myo-Inositol 3-phosphate phosphohydrolase (EC 3.1.3.25), encoded by CIMG_08486.
- H2O + 1D-myo-inositol 1-phosphate(2-) <=> myo-inositol + phosphate in the intracellular. 1D-myo-Inositol 1-phosphate phosphohydrolase (EC 3.1.3.25), encoded by CIMG_08486.
- H(+) + CMP + a 1-phosphatidyl-1D-myo-inositol <=> myo-inositol + a CDP-diacylglycerol in the intracellular. CDP-diacylglycerol:myo-inositol 3-phosphatidyltransferase (EC 2.7.8.11), encoded by CIMG_03104.
- beta-D-glucose 6-phosphate(2-) <=> 1D-myo-inositol 3-phosphate(2-) in the intracellular. 1D-myo-inositol-3-phosphate lyase (isomerizing) (EC 5.5.1.4), encoded by CIMG_00185.
- H(+) + 1-phosphatidyl-1D-myo-inositol 3,4-bisphosphate + ADP <=> 1-phosphatidyl-1D-myo-inositol 4-phosphate + ATP in the intracellular. ATP:1-phosphatidyl-1D-myo-inositol-4-phosphate 5-phosphotransferase (EC 2.7.1.154, 2.7.1.68), encoded by CIMG_00514.
- H(+) + 1-phosphatidyl-1D-myo-inositol 4-phosphate + ADP <=> ATP + a 1-phosphatidyl-1D-myo-inositol in the intracellular. ATP:1-Phosphatidyl-1D-myo-inositol 4-phosphotransferase (EC 2.7.1.67), encoded by CIMG_07471.
- H2O + a 1-phosphatidyl-1D-myo-inositol <=> 1,2-diacyl-sn-glycerol + 1D-myo-inositol 1-phosphate(2-) in the intracellular. 1-Phosphatidyl-D-myo-inositol inositolphosphohydrolase (EC 3.1.4.3, 4.6.1.13), encoded by CIMG_00518 or CIMG_01631.
- H2O + 1-phosphatidyl-1D-myo-inositol 3,4-bisphosphate <=> H(+) + 1D-myo-inositol 1,4,5-trisphosphate + 1,2-diacyl-sn-glycerol in the intracellular. 1-Phosphatidyl-1D-myo-inositol-4,5-bisphosphate inositoltrisphosphohydrolase (EC 3.1.4.11), encoded by CIMG_06831.
- H(+) + 1-phosphatidyl-1D-myo-inositol 5-phosphate(3-) + ADP <=> ATP + a 1-phosphatidyl-1D-myo-inositol in the intracellular. ATP:1-phosphatidyl-1D-myo-inositol 3-phosphotransferase (EC 2.7.1.137), encoded by CIMG_06770.
- H2O + 1-phosphatidyl-1D-myo-inositol 5-phosphate(3-) <=> a 1-phosphatidyl-1D-myo-inositol + phosphate in the intracellular. 1-Phosphatidyl-1D-myo-inositol 3-phosphate 3-phosphohydrolase (EC 3.1.3.-, 3.1.3.64), encoded by CIMG_06770.
- H2O + 1-phosphatidyl-1D-myo-inositol 3,4-bisphosphate <=> 1-phosphatidyl-1D-myo-inositol 4-phosphate + phosphate in the intracellular. Phosphatidyl-myo-inositol-4,5-bisphosphate 4-phosphohydrolase (EC 3.1.3.36, 3.1.3.64), encoded by CIMG_00514.
- H(+) + ADP + 1-phosphatidyl-1D-myo-inositol 3,5-bisphosphate <=> ATP + 1-phosphatidyl-1D-myo-inositol 5-phosphate(3-) in the intracellular. ATP:1-phosphatidyl-1D-myo-inositol-3-phosphate 5-phosphotransferase (EC 2.7.1.150), encoded by CIMG_13275 [CIMG_08037].
- CoA + 3-oxopropanoate + NAD(+) <=> NADH(2-) + CO(2) + acetyl-CoA(4-) in the intracellular. 3-Oxopropanoate:NAD+ oxidoreductase (decarboxylating, CoA-acetylating) (EC 1.2.1.-, 1.2.1.18, 1.2.1.27), encoded by CIMG_00614.
- CO(2) + acetyl-CoA(4-) + NADPH <=> CoA + 3-oxopropanoate + NADP(+) in the intracellular. 3-Oxopropanoate:NADP+ oxidoreductase (decarboxylating, CoA-acetylating) (EC 1.2.1.-, 1.2.1.18), encoded by CIMG_00614.

Genes: CIMG_07933, CIMG_09361, CIMG_04374, CIMG_06125, CIMG_00614, CIMG_00185, CIMG_08486, CIMG_07471, CIMG_00518, CIMG_01631, CIMG_00514, CIMG_06770, CIMG_06831, CIMG_13275, CIMG_03104

Subsystem: Inositol phosphate metabolism